Organism: Erigeron canadensis
Source: MapMan bin assignment (PLAZA 5.0)

Genes assigned to this bin (3):
- ECA233G2767
- ECA234G3381
- ECA236G4401

MapMan bin: Lipid metabolism > sphingolipid biosynthesis > sphingosine transfer protein
Identifier: 5.4.7
Parent bin: Lipid metabolism > sphingolipid biosynthesis
